Organism: Rattus norvegicus (translated from human by orthology)

Regulation collected from pathway and interaction resources:
A6JJR8 activates [this gene product] [PhosphoSite, SIGNOR, iPTMnet, phosphoELM; PMID 14612426]
Mapk11 activates [this gene product] [BEL-Large-Corpus, PhosphoNetworks, PhosphoSite, SIGNOR, iPTMnet, phosphoELM; PMID 14612426]
Pim1 (Serine/threonine-protein kinase pim-1) activates [this gene product] [PhosphoSite, SIGNOR; PMID 28348080]
Signalling regulators without a cited paper, each inhibits [this gene product]: Tp63 [Wang]
A6K6Z2 induces transcription of [this gene product] [ARACNe-GTEx, TFactS, DoRothEA confidence A; PMID 12351634]
Foxp3 regulates transcription of [this gene product] [HTRIdb; PMID 20554955]
Myc (Myc proto-oncogene protein) induces transcription of [this gene product] [DoRothEA-A, HTRI, HTRIdb, RegNetwork, TRED, DoRothEA confidence A; PMID 12747840]
Rb1 (Retinoblastoma-associated protein) induces transcription of [this gene product] [TRRUST; PMID 16966377]
Binding partners, no direction known: A6K453 [HPRD, SPIKE; PMID 16713569]; Ewsr1 [HPRD, SPIKE; PMID 16713569]; Rb1 [HINT, HPRD, Lit-BM-17; PMID 23859194, 9178770]; Sin3a [HPRD, Lit-BM-17; PMID 15235594]; Smad1 [HPRD, SPIKE; PMID 15231748, 16713569]

Target: Hbp1
Identifier: A0A8I5Y7X5